Clusters of the STRING functional association network
Organism: Arachis hypogaea

Serine/threonine-protein kinase BSK, and Brassinosteroid receptor BRI1, island domain: Ahy_B07g088945, Ahy_B03g063537, Ahy_A07g034239, Ahy_A07g034803, Ahy_A03g010537, Ahy_A03g011999, Ahy_A03g012572, Ahy_A01g003136
Diterpenoid biosynthesis: Ahy_B09g095645, Ahy_A09g045772, Ahy_A09g045774, Ahy_A08g037846, Ahy_A07g034350
Mixed, incl. caffeoyl-CoA O-methyltransferase activity, and Chalcone synthase activity: A0A444WVG6, Ahy_B10g101675, Ahy_B10g102043, Ahy_B09g094556, Ahy_B09g094636, Ahy_B09g095463, Ahy_B09g099820, Ahy_B07g087320, Ahy_B06g084455, Ahy_B04g070019, Ahy_B03g061847, Ahy_B02g060340, Ahy_B01g051596, Ahy_B01g052770, Ahy_B01g052784, Ahy_B01g055051, Ahy_A10g049222, Ahy_A10g050526, Ahy_A09g046693, Ahy_A09g046723, Ahy_A08g038177, Ahy_A08g039365, Ahy_A08g041244, Ahy_A07g033819, Ahy_A07g034484, Ahy_A06g029348, Ahy_A03g016137, Ahy_A03g016939, Ahy_A02g007712, Ahy_A02g009933, Ahy_A01g001499, Ahy_A01g001546, Ahy_A01g003648, Ahy_A01g004234, Ahy_A01g004582
Mixed, incl. caffeoyl-CoA O-methyltransferase activity, and Chalcone synthase activity: A0A444WVG6, Ahy_B10g101675, Ahy_B10g102043, Ahy_B09g094556, Ahy_B09g094636, Ahy_B09g095463, Ahy_B09g099820, Ahy_B07g087320, Ahy_B06g084455, Ahy_B04g070019, Ahy_B02g060340, Ahy_B01g051596, Ahy_B01g052770, Ahy_B01g052784, Ahy_A10g050526, Ahy_A09g046693, Ahy_A09g046723, Ahy_A08g038177, Ahy_A08g039365, Ahy_A08g041244, Ahy_A07g033819, Ahy_A07g034484, Ahy_A06g029348, Ahy_A03g016137, Ahy_A03g016939, Ahy_A02g007712, Ahy_A01g001499, Ahy_A01g003648, Ahy_A01g004234, Ahy_A01g004582
Mixed, incl. caffeoyl-CoA O-methyltransferase activity, and Chalcone synthase activity: A0A444WVG6, Ahy_B10g101675, Ahy_B10g102043, Ahy_B09g094556, Ahy_B09g094636, Ahy_B09g099820, Ahy_B07g087320, Ahy_B06g084455, Ahy_B02g060340, Ahy_B01g052770, Ahy_B01g052784, Ahy_A10g050526, Ahy_A09g046693, Ahy_A09g046723, Ahy_A08g038177, Ahy_A08g039365, Ahy_A08g041244, Ahy_A07g033819, Ahy_A07g034484, Ahy_A06g029348, Ahy_A03g016939, Ahy_A02g007712, Ahy_A01g003648, Ahy_A01g004234, Ahy_A01g004582
Mixed, incl. Chalcone synthase activity, and cinnamoyl-CoA reductase activity: A0A444WVG6, Ahy_B10g102043, Ahy_B09g094636, Ahy_B09g099820, Ahy_B07g087320, Ahy_B06g084455, Ahy_B01g052770, Ahy_A09g046693, Ahy_A09g046723, Ahy_A08g038177, Ahy_A08g041244, Ahy_A07g033819, Ahy_A07g034484, Ahy_A06g029348, Ahy_A01g004234, Ahy_A01g004582
Mixed, incl. Chalcone synthase activity, and cinnamoyl-CoA reductase activity: A0A444WVG6, Ahy_B10g102043, Ahy_B09g099820, Ahy_B06g084455, Ahy_A09g046693, Ahy_A09g046723, Ahy_A07g033819, Ahy_A06g029348, Ahy_A01g004234, Ahy_A01g004582
Mixed, incl. cinnamoyl-CoA reductase activity, and Hydroxycinnamoyltransferase activity: A0A444WVG6, Ahy_B09g099820, Ahy_A09g046693, Ahy_A09g046723, Ahy_A07g033819
Mixed, incl. cinnamoyl-CoA reductase activity, and Trans-cinnamate 4-monooxygenase activity: Ahy_B09g094636, Ahy_B07g087320, Ahy_A08g038177, Ahy_A08g041244, Ahy_A07g034484
caffeoyl-CoA O-methyltransferase activity, and Gibberellin catabolic process: Ahy_B09g094556, Ahy_B02g060340, Ahy_A10g050526, Ahy_A08g039365, Ahy_A01g003648
4-coumarate-CoA ligase activity, and Acyl chain remodeling of DAG and TAG: Ahy_B10g105909, Ahy_B10g106148, Ahy_B09g094570, Ahy_B09g099548, Ahy_B09g099849, Ahy_B06g080553, Ahy_B06g083600, Ahy_B06g084194, Ahy_B06g084204, Ahy_B06g084357, Ahy_B05g076393, Ahy_B03g061845, Ahy_B03g061851, Ahy_B03g067598, Ahy_B01g055092, Ahy_A10g047331, Ahy_A09g042043, Ahy_A06g028130, Ahy_A05g022244, Ahy_A05g024854, Ahy_A04g021645, Ahy_A03g010206, Ahy_A03g010205, Ahy_A03g010203, Ahy_A03g016125, Ahy_A03g016120, Ahy_A02g005029, Ahy_A02g005903, Ahy_A01g001501
4-coumarate-CoA ligase activity, and Acyl chain remodeling of DAG and TAG: Ahy_B10g105909, Ahy_B09g094570, Ahy_B09g099548, Ahy_B09g099849, Ahy_B06g080553, Ahy_B06g083600, Ahy_B06g084194, Ahy_B06g084204, Ahy_B06g084357, Ahy_B03g061845, Ahy_B03g061851, Ahy_B01g055092, Ahy_A10g047331, Ahy_A06g028130, Ahy_A05g022244, Ahy_A04g021645, Ahy_A03g010205, Ahy_A03g016125, Ahy_A03g016120, Ahy_A02g005029, Ahy_A02g005903, Ahy_A01g001501
4-coumarate-CoA ligase activity, and Acyl chain remodeling of DAG and TAG: Ahy_B10g105909, Ahy_B09g099849, Ahy_B03g061845, Ahy_B03g061851, Ahy_B01g055092, Ahy_A06g028130, Ahy_A05g022244, Ahy_A03g010205, Ahy_A03g016125, Ahy_A02g005029, Ahy_A02g005903, Ahy_A01g001501
4-coumarate-CoA ligase activity, and Acyl chain remodeling of DAG and TAG: Ahy_B10g105909, Ahy_B09g099849, Ahy_B03g061845, Ahy_B01g055092, Ahy_A03g010205, Ahy_A03g016125, Ahy_A02g005029
4-coumarate-CoA ligase activity, and Acyl chain remodeling of DAG and TAG: Ahy_B03g061851, Ahy_A06g028130, Ahy_A05g022244, Ahy_A02g005903, Ahy_A01g001501
4-coumarate-CoA ligase activity, and Acyl chain remodeling of DAG and TAG: Ahy_B06g080553, Ahy_B06g084357, Ahy_A10g047331, Ahy_A04g021645, Ahy_A03g016120
Aromatic amino acid lyase, and 4-coumarate-CoA ligase activity: Ahy_B09g099022, Ahy_B08g094055, Ahy_B05g078083, Ahy_B05g078734, Ahy_B01g052071, Ahy_A09g041467, Ahy_A09g042005
Mixed, incl. Lysophospholipase activity, and Caffeate O-methyltransferase activity: A0A444WVS4, Ahy_B10g103926, Ahy_B08g093550, Ahy_B08g094024, Ahy_B05g076048, Ahy_B04g069821, Ahy_B03g066892, Ahy_B03g068570, Ahy_B01g055019, Ahy_A10g048451, Ahy_A10g048910, Ahy_A03g015350, Ahy_A01g001577
Mixed, incl. Lysophospholipase activity, and Caffeate O-methyltransferase activity: Ahy_B10g103926, Ahy_B08g094024, Ahy_B05g076048, Ahy_B03g068570, Ahy_B01g055019, Ahy_A10g048451, Ahy_A10g048910, Ahy_A01g001577
Flavonoid biosynthetic process: A0A088LHH3, CHI-II, A0A444WPN4, A0A444WQT2, Ahy_B10g105286, Ahy_B09g096461, Ahy_B09g099540, Ahy_B09g099541, Ahy_B07g087167, Ahy_B06g080176, Ahy_B06g080179, Ahy_B06g086139, Ahy_B05g074982, Ahy_B05g076540, Ahy_B05g076602, Ahy_B05g078749, Ahy_B03g067612, Ahy_B02g060423, Ahy_B01g052798, Ahy_B01g055102, Ahy_A10g047831, Ahy_A10g048771, Ahy_A09g041791, Ahy_A09g044723, Ahy_A09g045383, Ahy_A08g038174, Ahy_A08g038277, Ahy_A08g038178, Ahy_A07g032578, Ahy_A06g026691, Ahy_A06g027648, Ahy_A05g023077, Ahy_A05g024845, Ahy_A03g011741, Ahy_A03g011937, Ahy_A03g011933, Ahy_A03g011936, Ahy_A02g007632, Ahy_A01g001485, Ahy_A01g003995, Chi
Flavonoid biosynthetic process: A0A088LHH3, CHI-II, A0A444WPN4, A0A444WQT2, Ahy_B10g105286, Ahy_B09g096461, Ahy_B09g099540, Ahy_B09g099541, Ahy_B07g087167, Ahy_B06g080176, Ahy_B06g080179, Ahy_B06g086139, Ahy_B05g076540, Ahy_B05g076602, Ahy_B05g078749, Ahy_B03g067612, Ahy_B02g060423, Ahy_B01g052798, Ahy_B01g055102, Ahy_A10g047831, Ahy_A10g048771, Ahy_A09g041791, Ahy_A09g044723, Ahy_A09g045383, Ahy_A08g038174, Ahy_A08g038277, Ahy_A08g038178, Ahy_A07g032578, Ahy_A06g026691, Ahy_A06g027648, Ahy_A05g024845, Ahy_A03g011741, Ahy_A02g007632, Ahy_A01g001485, Ahy_A01g003995, Chi
Mixed, incl. Flavonol synthase activity, and Anthocyanidin reductase activity: A0A088LHH3, A0A444WQT2, Ahy_B10g105286, Ahy_B09g096461, Ahy_B07g087167, Ahy_B06g080176, Ahy_B06g086139, Ahy_B05g076540, Ahy_B01g055102, Ahy_A10g047831, Ahy_A09g044723, Ahy_A07g032578, Ahy_A06g027648, Ahy_A03g011741, Ahy_A01g001485, Ahy_A01g003995
Mixed, incl. Flavonol synthase activity, and Anthocyanidin reductase activity: A0A444WQT2, Ahy_B10g105286, Ahy_B09g096461, Ahy_B07g087167, Ahy_B06g086139, Ahy_A10g047831, Ahy_A09g044723, Ahy_A07g032578, Ahy_A03g011741, Ahy_A01g001485, Ahy_A01g003995
Mixed, incl. Flavonol synthase activity, and Extrinsic component of endoplasmic reticulum membrane: A0A444WQT2, Ahy_B10g105286, Ahy_B07g087167, Ahy_B06g086139, Ahy_A01g003995
Chalcone isomerase activity, and Chalcone synthase activity: CHI-II, A0A444WPN4, Ahy_B09g099540, Ahy_B09g099541, Ahy_B05g078749, Ahy_B03g067612, Ahy_A10g048771, Ahy_A09g041791, Ahy_A09g045383, Ahy_A08g038174, Ahy_A08g038277, Ahy_A08g038178, Ahy_A05g024845, Chi
Chalcone isomerase activity, and Chalcone synthase activity: CHI-II, Ahy_B03g067612, Ahy_A09g041791, Ahy_A08g038174, Ahy_A08g038178, Chi
Mixed, incl. Malectin-like domain, and delta4-3-oxosteroid 5beta-reductase activity: Ahy_B10g100485, Ahy_B10g101701, Ahy_B09g095070, Ahy_B06g084058, Ahy_B05g074645, Ahy_B03g063586, Ahy_B03g068106, Ahy_B01g053127, Ahy_B01g055569, Ahy_A10g047787, Ahy_A10g050499, Ahy_A07g032845, Ahy_A05g023339, Ahy_A04g019041, Ahy_A03g010207, Ahy_A03g011851, Ahy_A02g007557, Ahy_A01g003273
Chalcone isomerase activity, and 4,8,12-trimethyltrideca-1,3,7,11-tetraene synthase activity: Ahy_B09g099541, Ahy_A10g048771, Ahy_A09g045383, Ahy_A08g038277, Ahy_A05g024845
Mixed, incl. delta4-3-oxosteroid 5beta-reductase activity, and Malectin-like domain: Ahy_B09g095070, Ahy_B06g084058, Ahy_B03g063586, Ahy_B01g053127, Ahy_B01g055569, Ahy_A10g047787, Ahy_A02g007557
Brassinosteroid biosynthesis, and Sesquiterpenoid and triterpenoid biosynthesis: A0A444WRC7, A0A444WS25, Ahy_B10g100696, Ahy_B10g102689, Ahy_B10g104763, Ahy_B10g105754, Ahy_B10g105755, Ahy_B09g095915, Ahy_B09g095914, Ahy_B08g094394, Ahy_A07g031896, Ahy_B06g080175, Ahy_B05g079273, Ahy_B05g079373, Ahy_B04g072831, Ahy_B02g060424, Ahy_B02g060409, Ahy_B02g061444, Ahy_A10g047468, Ahy_A10g049737, Ahy_A09g045388, Ahy_A09g045386, Ahy_A09g046222, Ahy_A08g038946, Ahy_A07g032822, Ahy_A07g036849, Ahy_A05g023072, Ahy_A04g017467, Ahy_A04g019412, Ahy_A01g000422
Brassinosteroid biosynthesis: A0A444WRC7, A0A444WS25, Ahy_B10g100696, Ahy_B10g102689, Ahy_B10g104763, Ahy_B10g105754, Ahy_B10g105755, Ahy_B09g095915, Ahy_B09g095914, Ahy_B08g094394, Ahy_A07g031896, Ahy_B05g079273, Ahy_B05g079373, Ahy_B04g072831, Ahy_B02g061444, Ahy_A10g047468, Ahy_A10g049737, Ahy_A09g045388, Ahy_A09g045386, Ahy_A09g046222, Ahy_A08g038946, Ahy_A07g036849, Ahy_A04g017467, Ahy_A04g019412, Ahy_A01g000422
Brassinosteroid biosynthesis: A0A444WRC7, A0A444WS25, Ahy_B10g102689, Ahy_B08g094394, Ahy_B05g079273, Ahy_B05g079373, Ahy_B04g072831, Ahy_A10g049737, Ahy_A09g046222, Ahy_A04g019412
Brassinosteroid biosynthesis: Ahy_B08g094394, Ahy_B05g079273, Ahy_B05g079373, Ahy_B04g072831, Ahy_A10g049737
Brassinosteroid biosynthesis: A0A444WRC7, A0A444WS25, Ahy_B10g102689, Ahy_A09g046222, Ahy_A04g019412
Brassinosteroid biosynthesis: Ahy_B10g100696, Ahy_B10g104763, Ahy_B10g105754, Ahy_B10g105755, Ahy_B09g095915, Ahy_B09g095914, Ahy_A10g047468, Ahy_A09g045388, Ahy_A09g045386, Ahy_A07g036849, Ahy_A04g017467, Ahy_A01g000422
Brassinosteroid biosynthesis: Ahy_B10g104763, Ahy_B10g105754, Ahy_A10g047468, Ahy_A09g045388, Ahy_A07g036849, Ahy_A01g000422
Mostly uncharacterized, incl. CENP-V/GFA domain, and Anthocyanidin reductase activity: Ahy_B07g088790, Ahy_B06g081441, Ahy_B04g072330, Ahy_B02g060311, Ahy_A09g044358, Ahy_A07g031187, Ahy_A06g026686, Ahy_A05g024253, Ahy_A03g011296, Ahy_A03g011744, Ahy_A03g011935
Mixed, incl. CENP-V/GFA domain, and Anthocyanidin reductase activity: Ahy_B06g081441, Ahy_A06g026686, Ahy_A05g024253, Ahy_A03g011296, Ahy_A03g011744, Ahy_A03g011935
Sugar transporter ERD6/Tret1-like, and NAD-dependent epimerase/dehydratase: Ahy_B10g105395, Ahy_B04g069317, Ahy_A04g020960, Ahy_A04g021352, Ahy_A02g009697
Mixed, incl. S-glycoside metabolic process, and O-malonyltransferase activity: A0A444WMY2, A0A444WTM2, A0A444WTQ1, Ahy_B05g073878, Ahy_B05g073880, Ahy_B05g079637, Ahy_B05g079629, Ahy_B03g062012, Ahy_B03g062006, Ahy_B03g063247, Ahy_A05g021897, Ahy_A05g021895, Ahy_A03g010344, Ahy_A03g011619, Ahy_A03g013979, Ahy_A03g016155, Ahy_A01g002261
